Biopterin metabolism in Oncorhynchus tshawytscha
Subsystem of 74940 (GEMsforTrophicLevels), a genome-scale metabolic model of Oncorhynchus tshawytscha. It holds 27 reactions and 19 genes.

- GTP + H2O => 6-[(1S,2R)-1,2-dihydroxy-3-triphosphooxypropyl]-7,8-dihydropterin + formate + H+ in the cytosol. HMR_4160 (EC 3.5.4.16), encoded by ENSOTSG00005010990 or LOC112256419. PMID 10727395.
- 6-[(1S,2R)-1,2-dihydroxy-3-triphosphooxypropyl]-7,8-dihydropterin => 6-pyruvoyltetrahydropterin + triphosphate in the cytosol. HMR_4163 (EC 4.2.3.12), encoded by pts or ENSOTSG00005024961. PMID 7493990.
- 6-pyruvoyltetrahydropterin + 2 H+ + 2 NADPH <=> 2 NADP+ + tetrahydrobiopterin in the cytosol. HMR_4165 (EC 1.1.1.153), encoded by ENSOTSG00005010046 or ENSOTSG00005034233.
- dihydrobiopterin + H+ + NADPH <=> NADP+ + tetrahydrobiopterin in the cytosol. HMR_4523 (EC 1.5.1.34), encoded by LOC112221627 or ENSOTSG00005045960 or qdpra. PMID 7317032.
- O2 + tetrahydrobiopterin + tryptophan => 5-hydroxy-L-tryptophan + dihydrobiopterin + H2O in the cytosol. L-Tryptophan, Tetrahydrobiopterin:Oxygen Oxidoreductase (5-Hydroxylating) (EC 1.14.16.4), encoded by LOC112249279 or tph2 or LOC112236633 or tph1a.
- 5-methyl-THF + dihydrobiopterin => 5,10-methylene-THF + H+ + tetrahydrobiopterin in the cytosol. HMR_8740, no gene assigned.
- 6-pyruvoyltetrahydropterin + H+ + NADPH => 6-lactoyl-5,6,7,8-tetrahydropterin + NADP+ in the cytosol. HMR_4166 (EC 1.1.1.153, 1.1.1.220), encoded by ENSOTSG00005010046 or ENSOTSG00005034233. PMID 1883349, 2511841.
- 6-lactoyl-5,6,7,8-tetrahydropterin + H+ + NADPH => NADP+ + tetrahydrobiopterin in the cytosol. HMR_4167 (EC 1.1.1.153), encoded by ENSOTSG00005010046 or ENSOTSG00005034233. PMID 1883349.
- 6-[(1S,2R)-1,2-dihydroxy-3-triphosphooxypropyl]-7,8-dihydropterin + 3 H2O => dihydroneopterin + 2 H+ + 3 Pi in the cytosol. 2-Amino-4-Hydroxy-6- (Erythro-1, 2, 3-Trihydroxypropyl) Dihydropteridine Triphosphate Phosphohydrolase (Alkaline Optimum) (EC 3.1.3.1), encoded by alpi.2 or LOC112254473 or LOC112262378 or ENSOTSG00005039028. PMID 1730777.
- 2,5-diamino-6-(5-triphosphoryl-3,4-trihydroxy-2-oxopentyl)-amino-4-oxopyrimidine <=> 6-[(1S,2R)-1,2-dihydroxy-3-triphosphooxypropyl]-7,8-dihydropterin + H2O in the cytosol. HMR_4817 (EC 3.5.4.16), encoded by ENSOTSG00005010990 or LOC112256419. PMID 10727395.
- 2,5-diaminopyrimidine nucleoside triphosphate + formate + H+ <=> formamidopyrimidine nucleoside triphosphate + H2O in the cytosol. HMR_4833 (EC 3.5.4.16), encoded by ENSOTSG00005010990 or LOC112256419. PMID 10727395.
- GTP + H2O => 6-[(1S,2R)-1,2-dihydroxy-3-triphosphooxypropyl]-7,8-dihydropterin + formate + H+ in the nucleus. HMR_4162 (EC 3.5.4.16), encoded by ENSOTSG00005010990 or LOC112256419. PMID 10727395.
- 2,5-diamino-6-(5-triphosphoryl-3,4-trihydroxy-2-oxopentyl)-amino-4-oxopyrimidine <=> 6-[(1S,2R)-1,2-dihydroxy-3-triphosphooxypropyl]-7,8-dihydropterin + H2O in the nucleus. HMR_4818 (EC 3.5.4.16), encoded by ENSOTSG00005010990 or LOC112256419. PMID 10727395.
- 6-[(1S,2R)-1,2-dihydroxy-3-triphosphooxypropyl]-7,8-dihydropterin => 6-pyruvoyltetrahydropterin + triphosphate in the nucleus. HMR_8738 (EC 4.2.3.12), encoded by pts or ENSOTSG00005024961.
- 6-pyruvoyltetrahydropterin + 2 H+ + 2 NADPH => 2 NADP+ + tetrahydrobiopterin in the nucleus. HMR_8739 (EC 1.1.1.153), encoded by ENSOTSG00005010046 or ENSOTSG00005034233.
- 2,5-diaminopyrimidine nucleoside triphosphate + formate + H+ <=> formamidopyrimidine nucleoside triphosphate + H2O in the nucleus. HMR_4834 (EC 3.5.4.16), encoded by ENSOTSG00005010990 or LOC112256419. PMID 10727395.
- GTP + H2O => formamidopyrimidine nucleoside triphosphate in the cytosol. HMR_4169 (EC 3.5.4.16), encoded by ENSOTSG00005010990 or LOC112256419. PMID 10727395.
- GTP + H2O => formamidopyrimidine nucleoside triphosphate in the nucleus. HMR_4170 (EC 3.5.4.16), encoded by ENSOTSG00005010990 or LOC112256419. PMID 10727395.
- 4alpha-hydroxytetrahydrobiopterin <=> H2O + O2-4a-cyclic-tetrahydrobiopterin in the cytosol. HMR_4539 (EC 4.2.1.96), encoded by ENSOTSG00005004425 or LOC112228234. PMID 10727395, 8921004.
- O2-4a-cyclic-tetrahydrobiopterin <=> quinonoid dihydrobiopterin in the cytosol. HMR_4541 (EC 4.2.1.96), encoded by ENSOTSG00005004425 or LOC112228234.
- 4alpha-hydroxytetrahydrobiopterin <=> H2O + quinonoid dihydrobiopterin in the cytosol. HMR_4543 (EC 4.2.1.96), encoded by ENSOTSG00005004425 or LOC112228234. PMID 1988938, 1355046, 10727395.
- 4alpha-hydroxytetrahydrobiopterin <=> H2O + O2-4a-cyclic-tetrahydrobiopterin in the nucleus. HMR_4540 (EC 4.2.1.96), encoded by ENSOTSG00005004425 or LOC112228234. PMID 10727395, 8921004.
- O2-4a-cyclic-tetrahydrobiopterin <=> quinonoid dihydrobiopterin in the nucleus. HMR_4542 (EC 4.2.1.96), encoded by ENSOTSG00005004425 or LOC112228234. PMID 8921004.
- 4alpha-hydroxytetrahydrobiopterin <=> H2O + quinonoid dihydrobiopterin in the nucleus. HMR_4544 (EC 4.2.1.96), encoded by ENSOTSG00005004425 or LOC112228234. PMID 1988938, 1355046, 10727395.
- 2,5-diamino-6-(5-triphosphoryl-3,4-trihydroxy-2-oxopentyl)-amino-4-oxopyrimidine <=> 2,5-diaminopyrimidine nucleoside triphosphate in the cytosol. HMR_4835 (EC 3.5.4.16), encoded by ENSOTSG00005010990 or LOC112256419. PMID 10727395.
- 2,5-diamino-6-(5-triphosphoryl-3,4-trihydroxy-2-oxopentyl)-amino-4-oxopyrimidine <=> 2,5-diaminopyrimidine nucleoside triphosphate in the nucleus. HMR_4836 (EC 3.5.4.16), encoded by ENSOTSG00005010990 or LOC112256419. PMID 10727395.
- 4alpha-hydroxytetrahydrobiopterin => dihydrobiopterin + H2O in the cytosol. HMR_8538 (EC 4.2.1.96), encoded by ENSOTSG00005004425 or LOC112228234.

Genes: ENSOTSG00005010990, LOC112256419, pts, ENSOTSG00005024961, ENSOTSG00005010046, ENSOTSG00005034233, LOC112221627, ENSOTSG00005045960, qdpra, ENSOTSG00005004425, LOC112228234, alpi.2, LOC112254473, LOC112262378, ENSOTSG00005039028, LOC112249279, tph2, LOC112236633, tph1a